Organism: Deinococcus marmoris. Proteins placed by automatic annotation (unreviewed entries).

Other members. Genes: BOO71_0013066 (A0A1U7NSY2)

Pathway: staphyloxanthin biosynthesis (carotenoid biosynthesis) in Deinococcus marmoris.
